# Biosynthesis of siderophore group nonribosomal peptides - Streptomyces ferrugineus
KEGG pathway sfeu01053
Organism: Streptomyces ferrugineus (Prokaryotes > Bacteria > Actinomycetota > Streptomyces)
Projected from a reference pathway through KEGG orthologs, so not all of it need apply to this organism.
Only part of this genome's gene assignments is listed here.
Class: Metabolism > Metabolism of terpenoids and polyketides

## Reactions
- 2,3-Dihydroxybenzoate => Enterochelin. 6 ATP + 3 2,3-Dihydroxybenzoate + 3 L-Serine <=> Enterochelin + 6 AMP + 6 Diphosphate (R07644, EC 6.3.2.14). Catalysed by enterobactin synthetase component D / holo-[acyl-carrier protein] synthase: IM697_29160; 2,3-dihydroxybenzoate---[aryl-carrier protein] ligase: IM697_24260.
- Isochorismate => Salicylate. Isochorismate <=> Salicylate + Pyruvate (R06602, EC 4.2.99.21). Catalysed by salicylate synthetase: IM697_24255.

## Other genes on the map
- IM697_24270: amino acid adenylation domain-containing protein [K12240; EC 6.2.1.69]
